Organism: Elaeis guineensis
Source: MapMan bin assignment (PLAZA 5.0)

Genes assigned to this bin (2):
- p5.00_sc00071_p0047
- p5.00_sc00083_p0055

MapMan bin: Protein translocation > mitochondrion > outer mitochondrion membrane TOM translocation system > component Tom22
Identifier: 23.2.1.4
Parent bin: Protein translocation > mitochondrion > outer mitochondrion membrane TOM translocation system
